# Cellular respiration > tricarboxylic acid cycle > succinate dehydrogenase complex > assembly

Organism: Tarenaya hassleriana
Source: MapMan bin assignment (PLAZA 5.0)

Cellular respiration > tricarboxylic acid cycle > succinate dehydrogenase complex > assembly > flavinylation factor (SDHAF2) (1):
- THA.LOC104825042

Cellular respiration > tricarboxylic acid cycle > succinate dehydrogenase complex > assembly > assembly factor (SDHAF4) (1):
- THA.LOC104819263

Identifier: 2.3.6.2
Parent bin: Cellular respiration > tricarboxylic acid cycle > succinate dehydrogenase complex
Child terms with annotated genes: Cellular respiration > tricarboxylic acid cycle > succinate dehydrogenase complex > assembly > flavinylation factor (SDHAF2) (1); Cellular respiration > tricarboxylic acid cycle > succinate dehydrogenase complex > assembly > assembly factor (SDHAF4) (1)
